Organism: Actinomadura mexicana. Proteins placed by automatic annotation (unreviewed entries).

Sub-pathway: S-adenosyl-L-methionine from L-methionine
Step 1 of 1: methionine adenosyltransferase (EC 2.5.1.6). Genes: metK (SAMN06265355_105281, A0A238Y8E2)
  L-methionine + ATP + H2O = S-adenosyl-L-methionine + phosphate + diphosphate [RHEA:21080]

Pathway: S-adenosyl-L-methionine biosynthesis (amino-acid biosynthesis) in Actinomadura mexicana.
